Toluene degradation - Microbacterium wangchenii
KEGG pathway mwa00623
Organism: Microbacterium wangchenii (Prokaryotes > Bacteria > Actinomycetota > Microbacterium)
Projected from a reference pathway through KEGG orthologs, so not all of it need apply to this organism.
Class: Metabolism > Xenobiotics biodegradation and metabolism

Reactions
* 3-Cresol => 2,3-Dihydroxytoluene. 3-Cresol + Oxygen + NADPH + H+ <=> 2,3-Dihydroxytoluene + NADP+ + H2O (R03566, EC 1.14.13.7). Catalysed by phenol 2-monooxygenase (NADPH): E4K62_04510.
* 4-Cresol => 4-Hydroxybenzaldehyde. 4-Cresol + 4 Oxidized azurin + H2O <=> 4-Hydroxybenzaldehyde + 4 Reduced azurin + 4 H+ (R02675, EC 1.17.9.1). Catalysed by 4-cresol dehydrogenase (hydroxylating) flavoprotein subunit: E4K62_17465.
* 2,4-Dimethylphenol => 4-Hydroxy-3-methylbenzaldehyde. 2,4-Dimethylphenol + 4 Oxidized azurin + H2O <=> 4-Hydroxy-3-methylbenzaldehyde + 4 Reduced azurin + 4 H+ (R11194, EC 1.17.9.1). Catalysed by 4-cresol dehydrogenase (hydroxylating) flavoprotein subunit: E4K62_17465.
